One subsystem of KBase model GCF_000015265.1, a genome-scale metabolic model of Nocardioides sp. JS614: 14 reactions and 15 genes.
The model file names no subsystems; reactions are grouped by the subsystem or pathway that their identifiers have in BiGG, VMH, KEGG or MetaCyc, so a group may be only a fragment of its pathway.

- H2O + Nicotinamide ribonucleotide -> Phosphate + N-Ribosylnicotinamide in the cytosol. Nicotinamide ribonucleotide phosphohydrolase (EC 3.1.3.5), encoded by NOCA_RS13220 and NOCA_RS13215. KEGG R02323.
- Phosphate + N-Ribosylnicotinamide <-> H+ + Nicotinamide + Ribose 1-phosphate in the cytosol. N-Ribosylnicotinamide:orthophosphate ribosyltransferase (EC 2.4.2.1), encoded by NOCA_RS09070 and NOCA_RS19310. KEGG R02294.
- H2O + Nicotinamide -> NH3 + Niacin in the cytosol. Nicotinamide amidohydrolase (EC 3.5.1.19, 3.5.1.4), encoded by NOCA_RS07990. KEGG R01268.
- Phosphate + Nicotinate D-ribonucleoside <-> H+ + Niacin + Ribose 1-phosphate in the cytosol. Nicotinate D-ribonucleoside:orthophosphate ribosyltransferase (EC 2.4.2.1), encoded by NOCA_RS09070 and NOCA_RS19310. KEGG R02295.
- PPi + Nicotinate ribonucleotide <-> PRPP + Niacin in the cytosol. Nicotinate D-ribonucleotide:diphosphate phosphoribosyltransferase (EC 2.4.2.11), encoded by NOCA_RS08020. KEGG R01724.
- H+ + PRPP + Quinolinate -> CO2 + PPi + Nicotinate ribonucleotide in the cytosol. Nicotinate-nucleotide:pyrophosphate phosphoribosyltransferase (carboxylating) (EC 2.4.2.19), encoded by NOCA_RS03760. KEGG R03348.
- H2O + Nicotinate ribonucleotide -> Phosphate + Nicotinate D-ribonucleoside in the cytosol. Nicotinate D-ribonucleotide phosphohydrolase (EC 3.1.3.5), encoded by NOCA_RS13220 and NOCA_RS13215. KEGG R03346.
- ATP + Nicotinate ribonucleotide <-> PPi + Deamido-NAD in the cytosol. ATP:nicotinamide-nucleotide adenylyltransferase (EC 2.7.7.1, 2.7.7.18), encoded by NOCA_RS10620. KEGG R03005.
- H2O + ATP + L-Glutamine + Deamido-NAD -> NAD + PPi + AMP + L-Glutamate + 2 H+ in the cytosol. Deamido-NAD+:L-glutamine amido-ligase (AMP-forming) (EC 6.3.5.1), encoded by NOCA_RS11805. KEGG R00257.
- ATP + NH3 + Deamido-NAD -> NAD + PPi + AMP + 2 H+ in the cytosol. deamido-NAD+:ammonia ligase (AMP-forming) (EC 6.3.1.5, 6.3.5.1), encoded by NOCA_RS11805. KEGG R00189.
- NAD + NADPH <-> NADH + NADP in the cytosol. NADPH:NAD+ oxidoreductase (B-specific) (EC 1.6.1.1, 1.6.1.2, 1.6.1.3), encoded by (NOCA_RS05575 and NOCA_RS02715) or NOCA_RS02720. KEGG R00112.
- ATP + NAD <-> NADP + ADP + H+ in the cytosol. ATP:NAD+ 2'-phosphotransferase (EC 2.7.1.23), encoded by NOCA_RS14050. KEGG R00104.
- O2 + L-Aspartate -> H2O2 + H+ + Iminoaspartate in the cytosol. L-aspartate:oxygen oxidoreductase (EC 1.4.3.16), encoded by NOCA_RS03755. KEGG R00481.
- Glycerone-phosphate + Iminoaspartate -> 2 H2O + Phosphate + Quinolinate in the cytosol. glycerone phosphate:iminosuccinate alkyltransferase (cyclizing) (EC 2.5.1.72), encoded by NOCA_RS17435. KEGG R04292.

Subsystem: Nicotinate and nicotinamide metabolism